# Protein processing in endoplasmic reticulum - Passer montanus (Eurasian tree sparrow)
KEGG pathway pmoa04141
Organism: Passer montanus (Eurasian tree sparrow) (Eukaryotes > Animals > Birds > Passeriformes)
Projected from a reference pathway through KEGG orthologs, so not all of it need apply to this organism.
Class: Genetic Information Processing > Folding, sorting and degradation

The endoplasmic reticulum (ER) is a subcellular organelle where proteins are folded with the help of lumenal chaperones. Newly synthesized peptides enter the ER via the sec61 pore and are glycosylated. Correctly folded proteins are packaged into transport vesicles that shuttle them to the Golgi complex. Misfolded proteins are retained within the ER lumen in complex with molecular chaperones. Proteins that are terminally misfolded bind to BiP and are directed toward degradation through the proteasome in a process called ER-associated degradation (ERAD). Accumulation of misfolded proteins in the ER causes ER stress and activates a signaling pathway called the unfolded protein response (UPR). In certain severe situations, however, the protective mechanisms activated by the UPR are not sufficient to restore normal ER function and cells die by apoptosis.

Genes:
- SEC61A2 (120512493): protein transport protein Sec61 subunit alpha [K10956]
- SEC61A1 (120514174): protein transport protein Sec61 subunit alpha [K10956]
- SEC61B (120502986): protein transport protein Sec61 subunit beta isoform X1 [K09481]
- SEC61G (120505039): protein transport protein Sec61 subunit gamma isoform X1 [K07342]
- SEC62 (120504260): translocation protein SEC62 [K12275]
- SEC63 (120511079): translocation protein SEC63 homolog [K09540]
- RPN1 (120514175): dolichyl-diphosphooligosaccharide--protein glycosyltransferase subunit 1 [K12666]
- RPN2 (120511318): dolichyl-diphosphooligosaccharide--protein glycosyltransferase subunit 2 isoform X1 [K12667]
- DAD1 (120504507): dolichyl-diphosphooligosaccharide--protein glycosyltransferase subunit DAD1 [K12668]
- DDOST (120496792): dolichyl-diphosphooligosaccharide--protein glycosyltransferase 48 kDa subunit [K12670]
- STT3B (120499910): dolichyl-diphosphooligosaccharide--protein glycosyltransferase subunit STT3B [K07151; EC 2.4.99.18]
- STT3A (120508428): dolichyl-diphosphooligosaccharide--protein glycosyltransferase subunit STT3A [K07151; EC 2.4.99.18]
- TUSC3 (120497520): tumor suppressor candidate 3 isoform X1 [K19478]
- MAGT1 (120512633): LOW QUALITY PROTEIN: magnesium transporter protein 1 [K19478]
- OSTC (120502792): oligosaccharyltransferase complex subunit OSTC [K26501]
- KRTCAP2 (120498893): keratinocyte-associated protein 2 [K28202]
- MOGS (120509127): LOW QUALITY PROTEIN: mannosyl-oligosaccharide glucosidase [K01228; EC 3.2.1.106]
- CKAP4 (120509978): cytoskeleton-associated protein 4 [K13999]
- RRBP1 (120505978): ribosome-binding protein 1 isoform X1 [K14000]
- SIL1 (120497673): nucleotide exchange factor SIL1 [K14001]
- HYOU1 (120508311): hypoxia up-regulated protein 1 [K09486]
- HSPA5 (120512385): endoplasmic reticulum chaperone BiP [K09490; EC 5.6.1.10]
- DNAJB11 (120496465): dnaJ homolog subfamily [K09517]
- DNAJC1 (120500555): dnaJ homolog subfamily [K09521]
